Pathway: Protein export - Komagataeibacter rhaeticus
KEGG pathway kre03060
Organism: Komagataeibacter rhaeticus (Prokaryotes > Bacteria > Alphaproteobacteria > Komagataeibacter)
Projected from a reference pathway through KEGG orthologs, so not all of it need apply to this organism.
Class: Genetic Information Processing > Folding, sorting and degradation

The protein export is the active transport of proteins from the cytoplasm to the exterior of the cell, or to the periplasmic compartment in Gram-negative bacteria. The sec dependent pathway is the general protein export system that transports newly synthesized proteins into or across the cell membrane. The translocation channel is formed from a conserved trimeric membrane protein complex, called the Sec61/SecY complex. The twin-arginine translocation (Tat) pathway is another protein transport system that transports folded proteins in bacteria, archaea, and chloroplasts. Many Tat systems comprise three functionally different membrane proteins, TatA, TatB, and TatC, but TatA and TatE seem to have overlapping functions, with TatA having by far the more important role.

Genes
secY (GWK63_11105): preprotein translocase subunit SecY [K03076]
secE (GWK63_13180): preprotein translocase subunit SecE [K03073]
secG (GWK63_09575): preprotein translocase subunit SecG [K03075]
secF (GWK63_04245): protein translocase subunit SecF [K03074]
yajC (GWK63_03440): preprotein translocase subunit YajC [K03210]
yidC (GWK63_03605): membrane protein insertase YidC [K03217]
secA (GWK63_12760): preprotein translocase subunit SecA [K03070; EC 7.4.2.8]
secB (GWK63_03835): protein-export chaperone SecB [K03071]
ffh (GWK63_10520): signal recognition particle protein [K03106; EC 3.6.5.4]
ftsY (GWK63_02935): signal recognition particle-docking protein FtsY [K03110]
GWK63_12245: twin-arginine translocase TatA/TatE family subunit [K03116]
tatB (GWK63_03270): twin-arginine translocase subunit TatB [K03117]
tatC (GWK63_03275): twin-arginine translocase subunit TatC [K03118]
lepB (GWK63_03505): signal peptidase I [K03100; EC 3.4.21.89]
lspA (GWK63_12215): signal peptidase II [K03101; EC 3.4.23.36]
